One subsystem of EMBL GEMs Nocardioides exalbidus DSM 22017, a genome-scale metabolic model of Nocardioides exalbidus DSM 22017: 80 reactions and 65 genes.
The model file names no subsystems; reactions are grouped by the subsystem or pathway that their identifiers have in BiGG, VMH, KEGG or MetaCyc, so a group may be only a fragment of its pathway.

reaction | equation | compartment | EC | gene rule | PMID
2 Phosphoglycolate transport inout via proton symport | H+ [extracellular space] + 2-Phosphoglycolate [extracellular space] <=> 2-Phosphoglycolate [cytosol] + H+ [cytosol] | several | - | - | -
N-Acetyl-D-glucosamine transport via PEP:Pyr PTS | Phosphoenolpyruvate [cytosol] + N-Acetyl-D-glucosamine [extracellular space] => N-Acetyl-D-glucosamine 6-phosphate [cytosol] + Pyruvate [cytosol] | several | - | WP_090967661.1 | -
Acetoin transport via ABC system | ATP [cytosol] + H2O [cytosol] + R Acetoin [extracellular space] => ADP [cytosol] + H+ [cytosol] + Phosphate [cytosol] + R Acetoin [cytosol] | several | - | - | -
ACYSBMNt | Acetyl-cystine-bimane [cytosol] <=> Acetyl-cystine-bimane [extracellular space] | several | - | - | -
Agmatine/putrescine antiporter (periplasm) | Putrescine [cytosol] + Agmatine [periplasm] <=> Agmatine [cytosol] + Putrescine [periplasm] | several | - | - | -
L-arabinose transport via ABC system | ATP [cytosol] + H2O [cytosol] + L-Arabinose [extracellular space] => ADP [cytosol] + L-Arabinose [cytosol] + H+ [cytosol] + Phosphate [cytosol] | several | 3.6.3.17 | WP_090967506.1 | -
L aspartate reversible transport via proton symport | L-Aspartate [extracellular space] + H+ [extracellular space] <=> L-Aspartate [cytosol] + H+ [cytosol] | several | - | WP_090967432.1 | -
BMNt | Bimane [cytosol] <=> Bimane [extracellular space] | several | - | - | -
Butanesulfonate transport via ABC system | ATP [cytosol] + H2O [cytosol] + Butanesulfonate [extracellular space] => ADP [cytosol] + H+ [cytosol] + Phosphate [cytosol] + Butanesulfonate [cytosol] | several | - | - | -
Calcium transport inout via proton antiporter | Calcium [cytosol] + H+ [extracellular space] <=> H+ [cytosol] + Calcium [extracellular space] | several | - | WP_090967797.1 | -
Oligo-cellulose (6) transport via ABC system | ATP [cytosol] + H2O [cytosol] + Cellulose (n=6 repeating units) [extracellular space] => ADP [cytosol] + H+ [cytosol] + Phosphate [cytosol] + Cellulose (n=6 repeating units) [cytosol] | several | - | - | -
Choline transport via ABC system | ATP [cytosol] + H2O [cytosol] + Choline [extracellular space] => ADP [cytosol] + Choline [cytosol] + H+ [cytosol] + Phosphate [cytosol] | several | - | WP_090968983.1 and WP_090968984.1 and WP_090972566.1 and WP_090972656.1 | -
Choline sulfate transport in via ABC system | ATP [cytosol] + H2O [cytosol] + Choline sulfate [extracellular space] => ADP [cytosol] + H+ [cytosol] + Phosphate [cytosol] + Choline sulfate [cytosol] | several | - | - | -
Chloride transport via proton antiport (2:1) (periplasm) | H+ [cytosol] + 2 Chloride [extracellular space] <=> 2 Chloride [cytosol] + H+ [extracellular space] | several | - | - | -
Cobalt (Co+2) transport via diffusion (extracellular to cytoplasm) | Co2+ [cytosol] <=> Co2+ [extracellular space] | several | - | WP_090970823.1 | -
L-carnitine transport via ABC system | ATP [cytosol] + H2O [cytosol] + L-Carnitine [extracellular space] => ADP [cytosol] + L-Carnitine [cytosol] + H+ [cytosol] + Phosphate [cytosol] | several | - | WP_090968983.1 and WP_090968984.1 and WP_090972566.1 and WP_090972656.1 | -
Cytidine transport in via proton symport | Cytidine [extracellular space] + H+ [extracellular space] => Cytidine [cytosol] + H+ [cytosol] | several | - | WP_090969045.1 | -
Diacetyl transport out via proton antiport | H+ [extracellular space] + Diacetyl [cytosol] => H+ [cytosol] + Diacetyl [extracellular space] | several | - | - | -
D-alanine transport via proton symport | D-Alanine [extracellular space] + H+ [extracellular space] <=> D-Alanine [cytosol] + H+ [cytosol] | several | - | WP_090971038.1 | -
Dihydroxyacetone transport via facilitated diffusion | Dihydroxyacetone [extracellular space] <=> Dihydroxyacetone [cytosol] | several | - | - | -
D-serine transport via proton symport | H+ [extracellular space] + D-Serine [extracellular space] <=> H+ [cytosol] + D-Serine [cytosol] | several | - | WP_090971038.1 | -
Ethanesulfonate transport via ABC system | ATP [cytosol] + H2O [cytosol] + Ethanesulfonate [extracellular space] => ADP [cytosol] + H+ [cytosol] + Phosphate [cytosol] + Ethanesulfonate [cytosol] | several | - | - | -
Iron (II) transport via ABC system | ATP [cytosol] + H2O [cytosol] + Fe2+ [extracellular space] => ADP [cytosol] + Fe2+ [cytosol] + H+ [cytosol] + Phosphate [cytosol] | several | - | WP_090967376.1 or (WP_090967989.1 and WP_090970389.1) | -
Iron (III) transport via ABC system | ATP [cytosol] + H2O [cytosol] + Fe3+ [extracellular space] => ADP [cytosol] + Fe3+ [cytosol] + H+ [cytosol] + Phosphate [cytosol] | several | 3.6.3.30 | (WP_090967989.1 and WP_090970389.1) or (WP_090969468.1 and WP_090969469.1 and WP_090972491.1) or (WP_090969469.1 and WP_090972491.1 and WP_090972823.1) | -
Ferric iron uptake, plasma membrane | Fe3+ [extracellular space] => Fe3+ [cytosol] | several | - | WP_090967318.1 and WP_090967319.1 and WP_090967320.1 | -
Folate transport via proton simport | H+ [extracellular space] + Folate [extracellular space] <=> H+ [cytosol] + Folate [cytosol] | several | - | - | -
D-fructose transport via PEP:Pyr PTS | Phosphoenolpyruvate [cytosol] + D-Fructose [extracellular space] => D-Fructose 1-phosphate [cytosol] + Pyruvate [cytosol] | several | - | WP_090971923.1 or (WP_090971917.1 and WP_090971923.1) | -
Fumarate reversible transport via symport | Fumarate [extracellular space] + H+ [extracellular space] <=> Fumarate [cytosol] + H+ [cytosol] | several | - | WP_090970534.1 | -
D-galacturonate transport via proton symport, reversible | D-Galacturonate [extracellular space] + H+ [extracellular space] <=> D-Galacturonate [cytosol] + H+ [cytosol] | several | - | WP_090972200.1 | -
D-glucose transport via ABC system | ATP [cytosol] + H2O [cytosol] + D-Glucose [extracellular space] => ADP [cytosol] + D-Glucose [cytosol] + H+ [cytosol] + Phosphate [cytosol] | several | 3.6.3.17 | WP_090967623.1 and WP_090967624.1 and WP_090972204.1 | -
D gluconate transport via proton symport | H+ [extracellular space] + D Gluconate [extracellular space] => H+ [cytosol] + D Gluconate [cytosol] | several | - | WP_090967813.1 | -
D-gluconate transport via proton symport, reversible | D-Gluconate [extracellular space] + H+ [extracellular space] <=> D-Gluconate [cytosol] + H+ [cytosol] | several | - | WP_090967813.1 | -
D-glucose transport via PEP:Pyr PTS | Phosphoenolpyruvate [cytosol] + D-Glucose [extracellular space] => D-Glucose 6-phosphate [cytosol] + Pyruvate [cytosol] | several | - | (WP_090967660.1 and WP_090967662.1) or (WP_090967660.1 and WP_090967661.1 and WP_090967662.1) | -
D-glucuronate transport via proton symport, reversible | D-Glucuronate [extracellular space] + H+ [extracellular space] <=> D-Glucuronate [cytosol] + H+ [cytosol] | several | - | WP_090972200.1 | -
L-glutamine transport via ABC system | ATP [cytosol] + H2O [cytosol] + L-Glutamine [extracellular space] => ADP [cytosol] + L-Glutamine [cytosol] + H+ [cytosol] + Phosphate [cytosol] | several | 3.6.3.21 | - | -
L-glutamate transport via ABC system | ATP [cytosol] + H2O [cytosol] + L-Glutamate [extracellular space] => ADP [cytosol] + L-Glutamate [cytosol] + H+ [cytosol] + Phosphate [cytosol] | several | 3.6.3.21 | WP_090967463.1 and WP_090967464.1 | -
L glutamate transport via proton symport  reversible | L-Glutamate [extracellular space] + H+ [extracellular space] <=> L-Glutamate [cytosol] + H+ [cytosol] | several | - | WP_090967432.1 | -
Glucan transport via ATP transporter | ATP [cytosol] + H2O [cytosol] + Beta-1,3/1,4-glucan (Barley, n=6, Glc beta1->3,4 Glc) [extracellular space] => ADP [cytosol] + H+ [cytosol] + Phosphate [cytosol] + Beta-1,3/1,4-glucan (Barley, n=6, Glc beta1->3,4 Glc) [cytosol] | several | - | - | -
Glucan transport via ATP transporter | ATP [cytosol] + H2O [cytosol] + Beta-1,3/1,4-glucan (Barley, n=4, Glc beta1->3,4 Glc) [extracellular space] => ADP [cytosol] + H+ [cytosol] + Phosphate [cytosol] + Beta-1,3/1,4-glucan (Barley, n=4, Glc beta1->3,4 Glc) [cytosol] | several | - | - | -
Na+/glutamate symport | L-Glutamate [extracellular space] + Sodium [extracellular space] => L-Glutamate [cytosol] + Sodium [cytosol] | several | - | WP_090967432.1 | -
Glycine betaine transport via ABC system | ATP [cytosol] + H2O [cytosol] + Glycine betaine [extracellular space] => ADP [cytosol] + Glycine betaine [cytosol] + H+ [cytosol] + Phosphate [cytosol] | several | - | WP_090968983.1 and WP_090968984.1 and WP_090972566.1 and WP_090972656.1 | -
Glycine betaine transport via proton symport, reversible | Glycine betaine [extracellular space] + H+ [extracellular space] <=> Glycine betaine [cytosol] + H+ [cytosol] | several | - | WP_090969119.1 or WP_090971233.1 | -
Hexadecanoate transport via proton symport | H+ [periplasm] + Hexadecanoate (n-C16:0) [periplasm] => H+ [cytosol] + Hexadecanoate (n-C16:0) [cytosol] | several | - | WP_090968288.1 | -
Hexanesulfonate transport via ABC system | ATP [cytosol] + H2O [cytosol] + Hexanesulfonate [extracellular space] => ADP [cytosol] + H+ [cytosol] + Phosphate [cytosol] + Hexanesulfonate [cytosol] | several | - | - | -
L histidine reversible transport via proton symport | H+ [extracellular space] + L-Histidine [extracellular space] <=> H+ [cytosol] + L-Histidine [cytosol] | several | - | WP_090971743.1 | -
Indoleacetaldehyde transport  extracellular | Indole 3 acetaldehyde [cytosol] <=> Indole 3 acetaldehyde [extracellular space] | several | - | - | -
Inositol transport in via proton symport | H+ [extracellular space] + Myo-Inositol [extracellular space] <=> H+ [cytosol] + Myo-Inositol [cytosol] | several | - | - | -
Isethionate transport via ABC system | ATP [cytosol] + H2O [cytosol] + Isethionate [extracellular space] => ADP [cytosol] + H+ [cytosol] + Phosphate [cytosol] + Isethionate [cytosol] | several | - | - | -
Potassium ABC transporter | ATP [cytosol] + H2O [cytosol] + Potassium [extracellular space] => ADP [cytosol] + H+ [cytosol] + Potassium [cytosol] + Phosphate [cytosol] | several | 3.6.3.12 | WP_090968444.1 and WP_090968445.1 and WP_090972426.1 | -
Laminoribiose transport via ABC-transporter | ATP [cytosol] + H2O [cytosol] + Laminaribiose [extracellular space] => ADP [cytosol] + H+ [cytosol] + Phosphate [cytosol] + Laminaribiose [cytosol] | several | - | - | -
L malate reversible transport via proton symport | H+ [extracellular space] + L-Malate [extracellular space] <=> H+ [cytosol] + L-Malate [cytosol] | several | - | WP_090970534.1 | -
Maltose transport via ABC system | ATP [cytosol] + H2O [cytosol] + Maltose [extracellular space] => ADP [cytosol] + H+ [cytosol] + Maltose [cytosol] + Phosphate [cytosol] | several | 3.6.3.19 | WP_090967623.1 and WP_090967624.1 and WP_090972204.1 | -
MALTHPabc | ATP [cytosol] + H2O [cytosol] + Maltoheptaose [extracellular space] => ADP [cytosol] + H+ [cytosol] + Maltoheptaose [cytosol] + Phosphate [cytosol] | several | - | WP_090967623.1 and WP_090967624.1 and WP_090972204.1 | -
L-methionine transport via ABC system | ATP [cytosol] + H2O [cytosol] + L-Methionine [extracellular space] => ADP [cytosol] + H+ [cytosol] + L-Methionine [cytosol] + Phosphate [cytosol] | several | - | - | -
Magnesium transport in/out via permease (no H+) | Magnesium [extracellular space] => Magnesium [cytosol] | several | - | WP_090969598.1 or WP_090970823.1 | -
Manganese transport in via proton symport | H+ [extracellular space] + Mn2+ [extracellular space] => H+ [cytosol] + Mn2+ [cytosol] | several | - | WP_090970137.1 | -
Sodium proton antiporter (H:NA is 2) | Sodium [cytosol] + 2 H+ [extracellular space] => 2 H+ [cytosol] + Sodium [extracellular space] | several | - | WP_090968830.1 or WP_090970936.1 | -
PACt2r | H+ [extracellular space] + Phenylacetic acid [extracellular space] <=> H+ [cytosol] + Phenylacetic acid [cytosol] | several | - | - | -
Phosphate transport via ABC system | ATP [cytosol] + H2O [cytosol] + Phosphate [extracellular space] => ADP [cytosol] + H+ [cytosol] + 2 Phosphate [cytosol] | several | 3.6.3.27 | WP_090968049.1 | -
L-proline transport via ABC system | ATP [cytosol] + H2O [cytosol] + L-Proline [extracellular space] => ADP [cytosol] + H+ [cytosol] + Phosphate [cytosol] + L-Proline [cytosol] | several | - | WP_090968983.1 and WP_090968984.1 and WP_090972566.1 and WP_090972656.1 | -
Raffinose transport in via proton symport | H+ [extracellular space] + Raffinose [extracellular space] => H+ [cytosol] + Raffinose [cytosol] | several | - | - | -
D-ribose transport via ABC system | ATP [cytosol] + H2O [cytosol] + D-Ribose [extracellular space] => ADP [cytosol] + H+ [cytosol] + Phosphate [cytosol] + D-Ribose [cytosol] | several | 3.6.3.17 | WP_090967623.1 and WP_090967624.1 and WP_090972204.1 | -
Sulfate transport in via proton symport | H+ [extracellular space] + Sulfate [extracellular space] => H+ [cytosol] + Sulfate [cytosol] | several | - | WP_090967934.1 | -
Spermidine transport via ABC system | ATP [cytosol] + H2O [cytosol] + Spermidine [extracellular space] => ADP [cytosol] + H+ [cytosol] + Phosphate [cytosol] + Spermidine [cytosol] | several | 3.6.3.31 | - | -
Sulfoacetate transport via ABC system | ATP [cytosol] + H2O [cytosol] + Sulfoacetate [extracellular space] => ADP [cytosol] + H+ [cytosol] + Phosphate [cytosol] + Sulfoacetate [cytosol] | several | - | - | -
Sulfate transport via ABC system | ATP [cytosol] + H2O [cytosol] + Sulfate [extracellular space] => ADP [cytosol] + H+ [cytosol] + Phosphate [cytosol] + Sulfate [cytosol] | several | 3.6.3.25 | WP_090969074.1 and WP_090969075.1 and WP_090969076.1 and WP_090969077.1 | -
Taurine transport via ABC system | ATP [cytosol] + H2O [cytosol] + Taurine [extracellular space] => ADP [cytosol] + H+ [cytosol] + Phosphate [cytosol] + Taurine [cytosol] | several | 3.6.3.36 | WP_090968921.1 and WP_090968995.1 and WP_090968996.1 | -
Thymidine transport in via proton symport | H+ [extracellular space] + Thymidine [extracellular space] => H+ [cytosol] + Thymidine [cytosol] | several | - | WP_090969045.1 | -
L threonine reversible transport via proton symport | H+ [extracellular space] + L-Threonine [extracellular space] <=> H+ [cytosol] + L-Threonine [cytosol] | several | - | WP_090972256.1 | -
Trehalose  transport via ABC system | ATP [cytosol] + H2O [cytosol] + Trehalose [extracellular space] => ADP [cytosol] + H+ [cytosol] + Phosphate [cytosol] + Trehalose [cytosol] | several | - | WP_090967623.1 and WP_090967624.1 and WP_090972204.1 | -
Thiosulfate transport via ABC system | ATP [cytosol] + H2O [cytosol] + Thiosulfate [extracellular space] => ADP [cytosol] + H+ [cytosol] + Phosphate [cytosol] + Thiosulfate [cytosol] | several | 3.6.3.25 | WP_090969074.1 and WP_090969075.1 and WP_090969076.1 and WP_090969077.1 | -
Uracil transport in via proton symport | H+ [extracellular space] + Uracil [extracellular space] => H+ [cytosol] + Uracil [cytosol] | several | - | WP_090972726.1 | -
Xylotriose ABC transport | ATP [cytosol] + H2O [cytosol] + Xylotriose [extracellular space] => ADP [cytosol] + H+ [cytosol] + Phosphate [cytosol] + Xylotriose [cytosol] | several | - | - | -
D-xylose transport via ABC system | ATP [cytosol] + H2O [cytosol] + D-Xylose [extracellular space] => ADP [cytosol] + H+ [cytosol] + Phosphate [cytosol] + D-Xylose [cytosol] | several | - | (WP_090967623.1 and WP_090967624.1 and WP_090972204.1) or (WP_090968398.1 and WP_090969611.1 and WP_090969705.1) or (WP_090969359.1 and WP_090969361.1 and WP_090969445.1) | -
Oligo-xylan ABC transport | ATP [cytosol] + H2O [cytosol] + Xylan (4 backbone units, 1 glcur side chain) [extracellular space] => ADP [cytosol] + H+ [cytosol] + Phosphate [cytosol] + Xylan (4 backbone units, 1 glcur side chain) [cytosol] | several | - | - | -
Xylobiose ABC transport | ATP [cytosol] + H2O [cytosol] + Xylobiose [extracellular space] => ADP [cytosol] + H+ [cytosol] + Phosphate [cytosol] + Xylobiose [cytosol] | several | - | - | -
Citrate transport in via Zn complex | Citrate [extracellular space] + H+ [extracellular space] + Zinc [extracellular space] => Citrate [cytosol] + H+ [cytosol] + Zinc [cytosol] | several | - | - | -
Zinc transport out via antiport | Zinc [cytosol] + H+ [extracellular space] + Potassium [extracellular space] => H+ [cytosol] + Potassium [cytosol] + Zinc [extracellular space] | several | - | WP_090968429.1 | -
Copper transport via ABC system | ATP [cytosol] + H2O [cytosol] + Cu2+ [extracellular space] => ADP [cytosol] + Cu2+ [cytosol] + H+ [cytosol] + Phosphate [cytosol] | several | 3.6.3.4 | WP_090968665.1 | -
Copper export via ATPase | ATP [cytosol] + Cu2+ [cytosol] + H2O [cytosol] => ADP [cytosol] + H+ [cytosol] + Phosphate [cytosol] + Cu2+ [extracellular space] | several | 3.6.3.4 | WP_090968665.1 or WP_090968667.1 or WP_090969713.1 | -

Subsystem: Transport